Organism: Corynebacterium yudongzhengii. Proteins placed by automatic annotation (unreviewed entries).

Sub-pathway: protein N(6)-(lipoyl)lysine from octanoyl-[acyl-carrier-protein]
Step 1 of 2: lipoyl(octanoyl) transferase (EC 2.3.1.181). Genes: lipB (DF222_04780, A0A2U1T7B9)
  octanoyl-[ACP] + L-lysyl-[protein] = N(6)-octanoyl-L-lysyl-[protein] + holo-[ACP] + H(+) [RHEA:17665]
Step 2 of 2: lipoyl synthase (EC 2.8.1.8). Genes: lipA (DF222_04785, A0A2U1T7C0)
  [[Fe-S] cluster scaffold protein carrying a second [4Fe-4S](2+) cluster] + N(6)-octanoyl-L-lysyl-[protein] + 2 oxidized [2Fe-2S]-[ferredoxin] + 2 S-adenosyl-L-methionine + 4 H(+) = [[Fe-S] cluster scaffold protein] + N(6)-[(R)-dihydrolipoyl]-L-lysyl-[protein] + 4 Fe(3+) + 2 hydrogen sulfide + 2 5'-deoxyadenosine + 2 L-methionine + 2 reduced [2Fe-2S]-[ferredoxin] [RHEA:16585]

Pathway: protein lipoylation via endogenous pathway (protein modification) in Corynebacterium yudongzhengii.
